# Taurine and hypotaurine metabolism - Helicobacter mastomyrinus
KEGG pathway hmy00430
Organism: Helicobacter mastomyrinus (Prokaryotes > Bacteria > Campylobacterota > Helicobacter)
The steps and any description are KEGG's general ones. This genome's genes are matched to them by orthology.
Only part of this genome's gene assignments is listed here.
Class: Metabolism > Metabolism of other amino acids

Reactions:
Acetyl-CoA <=> Acetyl phosphate. Acetyl-CoA + Orthophosphate <=> CoA + Acetyl phosphate (R00230, EC 2.3.1.8). Catalysed by phosphate acetyltransferase: pta (V3I05_04395).

Modules complete in this genome:
Phosphate acetyltransferase-acetate kinase pathway, acetyl-CoA => acetate (M00579)
